Glycine biosynthesis in Roseivirga ehrenbergii

Class: Amino-acid biosynthesis. Proteins placed by automatic annotation (unreviewed entries).

Sub-pathway: glycine from L-serine
Step 1 of 1: glycine hydroxymethyltransferase (EC 2.1.2.1). Genes: glyA (MB14_12590, A0A150XRP4)
  (6R)-5,10-methylene-5,6,7,8-tetrahydrofolate + glycine + H2O = (6S)-5,6,7,8-tetrahydrofolate + L-serine [RHEA:15481]
